Organism: Micromonospora echinofusca. Proteins placed by automatic annotation (unreviewed entries).

Sub-pathway: 5-aminolevulinate from L-glutamyl-tRNA(Glu)
Step 1 of 2: glutamyl-tRNA reductase (EC 1.2.1.70). Genes: hemA (GA0070610_0154, A0A1C5G2V2)
  (S)-4-amino-5-oxopentanoate + tRNA(Glu) + NADP(+) = L-glutamyl-tRNA(Glu) + NADPH + H(+) [RHEA:12344]
Step 2 of 2: glutamate-1-semialdehyde 2,1-aminomutase (EC 5.4.3.8). Genes: hemL (GA0070610_5302, A0A1C5GGM8)
  (S)-4-amino-5-oxopentanoate = 5-aminolevulinate [RHEA:14265]

Sub-pathway: coproporphyrinogen-III from 5-aminolevulinate
Step 1 of 4: porphobilinogen synthase (EC 4.2.1.24). Genes: GA0070610_0157 (A0A1C5G231)
  2 5-aminolevulinate = porphobilinogen + 2 H2O + H(+) [RHEA:24064]
Step 4 of 4: uroporphyrinogen decarboxylase (EC 4.1.1.37). Genes: hemE (GA0070610_3976, A0A1C5GEV2)
  uroporphyrinogen III + 4 H(+) = coproporphyrinogen III + 4 CO2 [RHEA:19865]

Pathway: protoporphyrin-IX biosynthesis (porphyrin-containing compound metabolism) in Micromonospora echinofusca.
